Organism: Anaerobutyricum hallii. Proteins placed by automatic annotation (unreviewed entries).

Sub-pathway: propanoate from L-threonine
Step 1 of 4: threonine ammonia-lyase (EC 4.3.1.19). Genes: DW833_12245 (A0A174EVP4), EHLA_1228 (A0A285PRP9)
  L-threonine = 2-oxobutanoate + NH4(+) [RHEA:22108]

Pathway: L-threonine degradation via propanoate pathway (amino-acid degradation) in Anaerobutyricum hallii.
